# Protein processing in endoplasmic reticulum - Benincasa hispida (wax gourd)
KEGG pathway bhj04141
Organism: Benincasa hispida (wax gourd) (Eukaryotes > Plants > Eudicots > Cucumber family)
Projected from a reference pathway through KEGG orthologs, so not all of it need apply to this organism.
Class: Genetic Information Processing > Folding, sorting and degradation

## Interactions and regulation (reference wiring, genes placed by orthology)
  120091302 [SEC13] group (120091302 [SEC13], 120070342 [SEC13], 120087329 [SEC13], 120090304 [SEC31]) binds ERMO2 group (ERMO2, 120067173 [SEC23], 120067950 [SEC23], 120073137 [SEC23], 120092955 [SEC24]) and SAR2 group (SAR2, 120080452 [SAR1], 120092223 [SAR1], 120092819 [SAR1]).
  PHF1/120081383 [PREB] activates SAR2 group.
  120073164 [ERO1L] activates PDIL1-6 group (PDIL1-6, PDIL1-4, PDIL5-2, UNE5, 120075887 [PDIA1], 120089501 [PDIA6]).
  120078814 [BCAP31] group (120078814 [BCAP31], 120090687 [BCAP31], 120074142 [BCAP31], 120087637 [BCAP31]) binds the complex of 120077068 [SSR1]/120089186 [SSR1]/120082959 [SSR2] + SCY1 group (SCY1, 120085322 [SEC61A], 120085726 [SEC61A], 120085873 [SEC61A], 120085883 [SEC61A], 120067687 [SEC61B], 120089424 [SEC61B], 120068471 [SEC61G], 120071098 [SEC61G], 120082648 [SEC61G]).
  PUX2 group (PUX2, PUX4, 120067132 [UBXN1_4], 120075452 [UBXN1_4], 120089258 [NSFL1C]) binds 120091002 [VCP]/120071344 [VCP]/120073081 [VCP].
  120067056 [NPLOC4] binds 120091002 [VCP]/120071344 [VCP]/120073081 [VCP] and 120088210 [UFD1]/120077789 [UFD1].

## Genes
  SCY1 (120071365): preprotein translocase subunit SCY1, chloroplastic [K10956]
  120085322: protein transport protein Sec61 subunit alpha-like [K10956]
  120085726: protein transport protein Sec61 subunit alpha-like [K10956]
  120085873: protein transport protein Sec61 subunit alpha-like [K10956]
  120085883: protein transport protein Sec61 subunit alpha-like [K10956]
  120067687: protein transport protein Sec61 subunit beta-like isoform X1 [K09481]
  120089424: protein transport protein Sec61 subunit beta [K09481]
  120068471: protein transport protein Sec61 subunit gamma-like [K07342]
  120071098: protein transport protein Sec61 subunit gamma-like [K07342]
  120082648: protein transport protein Sec61 subunit gamma [K07342]
  120071530: uncharacterized protein LOC120071530 isoform X1 [K12275]
  120077752: dnaJ protein ERDJ2A-like [K09540]
  120082149: dolichyl-diphosphooligosaccharide--protein glycosyltransferase subunit 1B [K12666]
  120076349: dolichyl-diphosphooligosaccharide--protein glycosyltransferase subunit 1A [K12666]
  HAP6 (120083077): dolichyl-diphosphooligosaccharide--protein glycosyltransferase subunit 2 [K12667]
  DAD2 (120080901): dolichyl-diphosphooligosaccharide--protein glycosyltransferase subunit DAD1 [K12668]
  DGL1 (120089500): dolichyl-diphosphooligosaccharide--protein glycosyltransferase 48 kDa subunit [K12670]
  STT3B (120083040): dolichyl-diphosphooligosaccharide--protein glycosyltransferase subunit STT3B [K07151; EC 2.4.99.18]
  STT3A (120071298): dolichyl-diphosphooligosaccharide--protein glycosyltransferase subunit STT3A isoform X1 [K07151; EC 2.4.99.18]
  120073118: probable dolichyl-diphosphooligosaccharide--protein glycosyltransferase subunit 3B [K19478]
  120071360: oligosaccharyltransferase complex subunit OSTC-like [K26501]
  120071519: transmembrane protein 258 [K26502]
  GCS1 (120081361): mannosyl-oligosaccharide glucosidase GCS1 isoform X1 [K01228; EC 3.2.1.106]
  120085806: heat shock 70 kDa protein 17 [K09486]
  120067153: endoplasmic reticulum chaperone BiP [K09490; EC 5.6.1.10]
  ATERDJ3B (120084960): dnaJ protein ERDJ3B [K09517]
  P58IPK (120074600): dnaJ protein P58IPK homolog [K09523]
  CR88 (120092515): heat shock protein 90-5, chloroplastic [K09487]
  SHD (120075735): endoplasmin homolog [K09487]
  HSP89.1 (120089434): heat shock protein 90-6, mitochondrial [K09487]
  RSW3 (120087800): probable glucan 1,3-alpha-glucosidase [K05546; EC 3.2.1.207]
  PSL4 (120088390): glucosidase 2 subunit beta isoform X1 [K08288]
  120083054: calnexin homolog [K08054]
  CRT1A (120079863): calreticulin [K08057]
  CRT3 (120086240): calreticulin-3 [K08057]
  120085580: mannosyl-oligosaccharide 1,2-alpha-mannosidase MNS1 [K01230; EC 3.2.1.113]
  MNS3 (120073818): mannosyl-oligosaccharide 1,2-alpha-mannosidase MNS3 isoform X1 [K23741; EC 3.2.1.209]
  120081383: SEC12-like protein 2 [K14003]
  PHF1 (120075117): SEC12-like protein 1 [K14003]
  120080452: GTP-binding protein SAR1A-like [K07953; EC 3.6.5.-]
  120092223: GTP-binding protein SAR1A [K07953; EC 3.6.5.-]
  120092819: GTP-binding protein SAR1A-like [K07953; EC 3.6.5.-]
  SAR2 (120086936): GTP-binding protein SAR1A [K07953; EC 3.6.5.-]
  120091302: protein transport protein SEC13 homolog B [K14004]
  120070342: protein transport protein SEC13 homolog B-like isoform X1 [K14004]
  120087329: protein transport protein SEC13 homolog B-like [K14004]
  120090304: protein transport protein SEC31 homolog B [K14005]
  120067173: protein transport protein SEC23 [K14006]
  120067950: protein transport protein sec23-1 [K14006]
  120073137: protein transport protein SEC23 [K14006]
  120092955: protein transport protein Sec24-like At4g32640 [K14007]
  ERMO2 (120071056): protein transport protein Sec24-like At3g07100 [K14007]
  EBS1 (120073575): UDP-glucose:glycoprotein glucosyltransferase [K11718; EC 2.4.1.-]
  120071297: alpha-mannosidase I MNS5 [K10084]
  120069425: alpha-mannosidase I MNS4 [K10085]
  PDIL1-6 (120083708): protein disulfide isomerase-like 1-6 [K09580; EC 5.3.4.1]
  PDIL1-4 (120083795): protein disulfide isomerase-like 1-4 [K09580; EC 5.3.4.1]
  120075887: protein disulfide-isomerase-like [K09580; EC 5.3.4.1]
  PDIL5-2 (120076514): protein disulfide-isomerase 5-2 [K09580; EC 5.3.4.1]
  UNE5 (120086942): probable protein disulfide-isomerase A6 [K09584; EC 5.3.4.1]
  120089501: protein disulfide isomerase-like 2-3 [K09584; EC 5.3.4.1]
  120073164: endoplasmic reticulum oxidoreductin-1-like [K10950; EC 1.8.4.-]
  OS9 (120070700): protein OS-9 homolog isoform X1 [K10088]
  120077068: translocon-associated protein subunit alpha-like [K13249]
  120089186: translocon-associated protein subunit alpha [K13249]
  120082959: translocon-associated protein subunit beta [K13250]
  120078814: uncharacterized protein LOC120078814 [K14009]
  120090687: probable inactive DNA (cytosine-5)-methyltransferase DRM3 [K14009]
  120074142: uncharacterized protein LOC120074142 [K14009]
  120087637: B-cell receptor-associated protein 31 [K14009]
  120081585: derlin-1.1-like [K13989]
  DER1 (120070697): derlin-1 [K13989]
  DER2.2 (120073946): derlin-2.2 [K13989]
  120067132: chromatin assembly factor 1 subunit A-B [K24348]
  120075452: plant UBX domain-containing protein 11 [K24348]
  PUX2 (120068229): plant UBX domain-containing protein 2 [K14011]
  PUX4 (120083796): plant UBX domain-containing protein 4 [K14012]
  120089258: plant UBX domain-containing protein 4 [K14012]
  120091002: cell division cycle protein 48 homolog [K13525]
  120071344: cell division cycle protein 48 homolog isoform X1 [K13525]
  120073081: cell division cycle protein 48 homolog [K13525]
  120067056: NPL4-like protein 1 [K14015]
  120088210: ubiquitin fusion degradation protein 1 homolog [K14016]
  120077789: ubiquitin recognition factor in ER-associated degradation protein 1-like isoform X1 [K14016]
  120067078: stromal 70 kDa heat shock-related protein, chloroplastic [K03283]
  120079676: heat shock cognate 70 kDa protein [K03283]
  120079730: heat shock cognate 70 kDa protein 2-like [K03283]
  120080398: heat shock 70 kDa protein [K03283]
  120072752: heat shock cognate 70 kDa protein 2 [K03283]
  120085375: stromal 70 kDa heat shock-related protein, chloroplastic-like [K03283]
  120081488: dnaJ protein homolog [K09503]
  120071483: dnaJ protein homolog [K09503]
  120067273: chaperone protein dnaJ 49 [K09518]
  120071863: chaperone protein dnaJ 49-like [K09518]
  120070987: LOW QUALITY PROTEIN: heat shock cognate protein 80-like [K04079]
  120071074: LOW QUALITY PROTEIN: heat shock cognate protein 80-like [K04079]
  120077898: heat shock protein 83 [K04079]
  120092634: nucleotide exchange factor SIL1 [K09562]
  120074732: uncharacterized protein LOC120074732 [K09562]
  120090424: 18.1 kDa class I heat shock protein-like [K13993]
  120091588: 22.7 kDa class IV heat shock protein-like [K13993]
  120067971: class I heat shock protein-like [K13993]
  120080175: 22.0 kDa class IV heat shock protein-like [K13993]
  120092015: small heat shock protein, chloroplastic-like isoform X1 [K13993]
  HSP21 (120068326): small heat shock protein, chloroplastic [K13993]
  120080788: 17.6 kDa class I heat shock protein 3-like [K13993]
  120080803: 18.1 kDa class I heat shock protein-like [K13993]
  120080804: 17.8 kDa class I heat shock protein-like [K13993]
  120081167: 17.8 kDa class I heat shock protein-like [K13993]
  120081170: 17.8 kDa class I heat shock protein-like [K13993]
  120081176: 17.6 kDa class I heat shock protein 3-like [K13993]
  120081261: 17.6 kDa class I heat shock protein 3-like [K13993]
  120092784: 15.7 kDa heat shock protein, peroxisomal [K13993]
  120081510: 17.8 kDa class I heat shock protein-like [K13993]
  120081738: 17.8 kDa class I heat shock protein-like [K13993]
  120081768: 17.8 kDa class I heat shock protein-like [K13993]
  120081804: 18.1 kDa class I heat shock protein-like [K13993]
  120081805: 17.8 kDa class I heat shock protein-like [K13993]
  120082119: small heat shock protein, chloroplastic-like [K13993]
  120082428: 18.5 kDa class I heat shock protein-like [K13993]
  120082977: 17.5 kDa class I heat shock protein-like [K13993]
  120083286: 15.4 kDa class V heat shock protein [K13993]
  120083327: 18.5 kDa class I heat shock protein-like [K13993]
  120072185: 17.4 kDa class III heat shock protein [K13993]
  120072885: class I heat shock protein-like [K13993]
  120085703: 17.3 kDa class II heat shock protein-like [K13993]
  120085929: 17.9 kDa class II heat shock protein-like [K13993]
  120087106: 26.5 kDa heat shock protein, mitochondrial [K13993]
  120076456: 17.3 kDa class I heat shock protein-like [K13993]
  120089894: small heat shock protein, chloroplastic-like isoform X1 [K13993]
  120085689: OVARIAN TUMOR DOMAIN-containing deubiquitinating enzyme 2 [K13719; EC 3.1.2.-]
  120077818: phospholipase A-2-activating protein [K14018]
  120091716: ubiquitin receptor RAD23b-like [K10839]
  120092134: ubiquitin receptor RAD23b-like [K10839]
  120081704: ubiquitin receptor RAD23d [K10839]
  120090352: ubiquitin domain-containing protein DSK2a-like [K04523]
  120078001: ubiquitin domain-containing protein DSK2a-like [K04523]
  PNG1 (120080583): peptide-N(4)-(N-acetyl-beta- glucosaminyl)asparagine amidase [K01456; EC 3.5.1.52]
  120090976: ataxin-3 homolog [K11863; EC 3.4.22.-]
  120090376: probable ubiquitin conjugation factor E4 isoform X1 [K10597; EC 2.3.2.27]
  120078138: eukaryotic translation initiation factor 2 subunit alpha homolog [K03237]
  120071246: subtilisin-like protease SBT6.1 [K08653; EC 3.4.21.112]
  120073231: serine/threonine-protein kinase/endoribonuclease IRE1a-like [K08852; EC 2.7.11.1, 3.1.26.-]
  120074458: serine/threonine-protein kinase/endoribonuclease IRE1a-like isoform X1 [K08852; EC 2.7.11.1, 3.1.26.-]
  CER9 (120077730): probable E3 ubiquitin ligase SUD1 [K10661; EC 2.3.2.27]
  UBC32 (120083492): ubiquitin-conjugating enzyme E2 32 [K10578; EC 2.3.2.23]
  120083594: ubiquitin-conjugating enzyme E2 34-like [K04554; EC 2.3.2.23]
  120083593: ubiquitin-conjugating enzyme E2 7 [K10575; EC 2.3.2.23]
  120079660: ERAD-associated E3 ubiquitin-protein ligase HRD1B-like [K10601; EC 2.3.2.27]
  120091094: uncharacterized protein LOC120091094 isoform X1 [K10666; EC 2.3.2.27]
  120088370: E3 ubiquitin-protein ligase RMA1H1-like [K10666; EC 2.3.2.27]
  120078123: E3 ubiquitin-protein ligase RMA1H1 [K10666; EC 2.3.2.27]
  RMA3 (120086951): E3 ubiquitin-protein ligase RMA3 [K10666; EC 2.3.2.27]
  120072715: E3 ubiquitin-protein ligase RNF185-like [K10666; EC 2.3.2.27]
  120074973: E3 ubiquitin ligase rnf-5 [K10666; EC 2.3.2.27]
  EBS5 (120083346): ERAD-associated E3 ubiquitin-protein ligase component HRD3A isoform X1 [K14026]
  120078415: E3 ubiquitin protein ligase RIN2-like [K10636; EC 2.3.2.36]
  CHIP (120077115): E3 ubiquitin-protein ligase CHIP isoform X1 [K09561; EC 2.3.2.27]
  120067344: ubiquitin-conjugating enzyme E2-17 kDa-like [K06689; EC 2.3.2.23]
  120092224: ubiquitin-conjugating enzyme E2 10 [K06689; EC 2.3.2.23]
  120068375: ubiquitin-conjugating enzyme E2 10 [K06689; EC 2.3.2.23]
  120081397: ubiquitin-conjugating enzyme E2-17 kDa-like isoform X1 [K06689; EC 2.3.2.23]
  120092903: ubiquitin-conjugating enzyme E2 D1-like [K06689; EC 2.3.2.23]
  120073757: ubiquitin-conjugating enzyme E2 28-like [K06689; EC 2.3.2.23]
  120086328: ubiquitin-conjugating enzyme E2 5B-like isoform X1 [K06689; EC 2.3.2.23]
  120088174: ubiquitin-conjugating enzyme E2 28 [K06689; EC 2.3.2.23]
  120077508: ubiquitin-conjugating enzyme E2 28-like [K06689; EC 2.3.2.23]
  120079716: RING-box protein 1a-like isoform X1 [K03868; EC 2.3.2.32]
  120071482: RING-box protein 1a [K03868; EC 2.3.2.32]
  120067302: cullin-1 [K03347]
  120070193: cullin-1-like [K03347]
  120081764: SKP1-like protein 14 [K03094]
  120076461: SKP1-like protein 1B [K03094]
  120089796: SKP1-like protein 1A [K03094]
